Sulfur metabolism in Francisella noatunensis subsp. orientalis (strain Toba 04)
Subsystem of Path2Models BMID000000142311, a genome-scale metabolic model of Francisella noatunensis subsp. orientalis (strain Toba 04). It holds 1 reaction and 1 gene.
The model assigns no subsystems; reactions are grouped by the KEGG pathway of their KEGG reaction, so a group may be only a fragment of its pathway. Arrows are two-way because the pipeline did not curate directions.

1. acetyl-CoA:L-serine O-acetyltransferase, EC 2.3.1.30
   CoA + O-acetyl-L-serine zwitterion ⇌ acetyl-CoA(4-) + L-serine  (intracellular)
   Genes: OOM_0206